Pathway: DNA replication - Aeromicrobium yanjiei
KEGG pathway aef03030
Organism: Aeromicrobium yanjiei (Prokaryotes > Bacteria > Actinomycetota > Aeromicrobium)
The steps and any description are KEGG's general ones. This genome's genes are matched to them by orthology.
Class: Genetic Information Processing > Replication and repair

A complex network of interacting proteins and enzymes is required for DNA replication. Generally, DNA replication follows a multistep enzymatic pathway. At the DNA replication fork, a DNA helicase (DnaB or MCM complex) precedes the DNA synthetic machinery and unwinds the duplex parental DNA in cooperation with the SSB or RPA. On the leading strand, replication occurs continuously in a 5 to 3 direction, whereas on the lagging strand, DNA replication occurs discontinuously by synthesis and joining of short Okazaki fragments. In prokaryotes, the leading strand replication apparatus consists of a DNA polymerase (pol III core), a sliding clamp (beta), and a clamp loader (gamma delta complex). The DNA primase (DnaG) is needed to form RNA primers. Normally, during replication of the lagging-strand DNA template, an RNA primer is removed either by an RNase H or by the 5 to 3 exonuclease activity of DNA pol I, and the DNA ligase joins the Okazaki fragments. In eukaryotes, three DNA polymerases (alpha, delta, and epsilon) have been identified. DNA primase forms a permanent complex with DNA polymerase alpha. PCNA and RFC function as a clamp and a clamp loader. FEN 1 and RNase H1 remove the RNA from the Okazaki fragments and DNA ligase I joins the DNA.

## Genes
- GEV26_06745: DEDD exonuclease domain-containing protein [K02342; EC 2.7.7.7]
- GEV26_02415: DNA polymerase III subunit epsilon [K02342; EC 2.7.7.7]
- dnaE (GEV26_06995): DNA polymerase III subunit alpha [K02337; EC 2.7.7.7]
- GEV26_01450: DNA polymerase III subunit gamma and tau [K02343; EC 2.7.7.7]
- GEV26_01765: DNA polymerase III subunit delta' [K02341; EC 2.7.7.7]
- holA (GEV26_05600): DNA polymerase III subunit delta [K02340; EC 2.7.7.7]
- GEV26_00240: DNA polymerase III subunit beta [K02338; EC 2.7.7.7]
- dnaB (GEV26_17610): replicative DNA helicase [K02314; EC 5.6.2.3]
- GEV26_06075: DNA primase [K02316; EC 2.7.7.101]
- ssb (GEV26_17640): single-stranded DNA-binding protein [K03111]
- GEV26_09860: single-stranded DNA-binding protein [K03111]
- GEV26_00080: single-stranded DNA-binding protein [K03111]
- rnhA (GEV26_13080): ribonuclease HI [K03469; EC 3.1.26.4]
- GEV26_06225: bifunctional RNase H/acid phosphatase [K22316; EC 3.1.26.4, 3.1.3.73]
- GEV26_11725: ribonuclease HII [K03470; EC 3.1.26.4]
- polA (GEV26_07180): DNA polymerase I [K02335; EC 2.7.7.7]
- ligA (GEV26_12135): NAD-dependent DNA ligase LigA [K01972; EC 6.5.1.2]
